O-Antigen nucleotide sugar biosynthesis - Kaistella haifensis
KEGG pathway khi00541
Organism: Kaistella haifensis (Prokaryotes > Bacteria > Bacteroidota > Kaistella)
Derived from the reference map by orthology, which does not show that the pathway is active here.
Class: Metabolism > Glycan biosynthesis and metabolism

The O-antigen is a repetitive glycan polymer with a repeat unit of two to six sugar residues, and comprises the outermost and immunogenic domain of the lipopolysaccharide (map00540). Most of the sugar residues are derived from nucleotide sugars and the genes for their biosynthesis seem to be well conserved among Gram-negative bacterial species. They include UDP-sugars synthesized from Glc-1P via UDP-Glc or from GlcNAc-1P via UDP-GlcNAc, GDP-sugars synthesized from Fru-6P via GDP-Man, and dTDP-sugars and CDP-sugars synthesized from Glc-1P via dTDP-Glc and CDP-Glc, respectively. CMP-sugars are also synthesized from UDP-GlcNAc. The O-antigen nucleotide sugar biosynthesis genes often form gene clusters with glycosyltransferase genes and other processing genes such as for translocation and polymerization.

CMP-KDO biosynthesis, ribulose-5P => CMP-KDO (module M00063, complete in this genome)
(1) D-Ribulose 5-phosphate <=> D-Arabinose 5-phosphate. D-Arabinose 5-phosphate <=> D-Ribulose 5-phosphate (R01530, EC 5.3.1.13). Catalysed by arabinose-5-phosphate isomerase: EG338_10355.
(2) D-Arabinose 5-phosphate => 3-Deoxy-D-manno-octulosonate 8-phosphate. 3-Deoxy-D-manno-octulosonate 8-phosphate + Orthophosphate <=> Phosphoenolpyruvate + D-Arabinose 5-phosphate + H2O (R03254, EC 2.5.1.55). Catalysed by 2-dehydro-3-deoxyphosphooctonate aldolase (KDO 8-P synthase): EG338_09885.
(3) 3-Deoxy-D-manno-octulosonate 8-phosphate => 3-Deoxy-D-manno-octulosonate. 3-Deoxy-D-manno-octulosonate 8-phosphate + H2O <=> 3-Deoxy-D-manno-octulosonate + Orthophosphate (R03350, EC 3.1.3.45). Catalysed by 3-deoxy-D-manno-octulosonate 8-phosphate phosphatase (KDO 8-P phosphatase): EG338_03690.
(4) 3-Deoxy-D-manno-octulosonate => CMP-3-deoxy-D-manno-octulosonate. CTP + 3-Deoxy-D-manno-octulosonate <=> Diphosphate + CMP-3-deoxy-D-manno-octulosonate (R03351, EC 2.7.7.38). Catalysed by 3-deoxy-manno-octulosonate cytidylyltransferase (CMP-KDO synthetase): kdsB (EG338_11295).

dTDP-L-Rha biosynthesis, Glc-1P => dTDP-L-Rha (module M00793, complete in this genome)
(1) D-Glucose 1-phosphate => dTDP-glucose. dTTP + D-Glucose 1-phosphate <=> Diphosphate + dTDP-glucose (R02328, EC 2.7.7.24). Catalysed by glucose-1-phosphate thymidylyltransferase: EG338_05305, rfbA (EG338_06455).
(2) dTDP-glucose => dTDP-4-oxo-6-deoxy-D-glucose. dTDP-glucose <=> dTDP-4-oxo-6-deoxy-D-glucose + H2O (R06513, EC 4.2.1.46). Catalysed by dTDP-glucose 4,6-dehydratase: rfbB (EG338_06445).
(3) dTDP-4-oxo-6-deoxy-D-glucose <=> dTDP-4-dehydro-beta-L-rhamnose (R06514, EC 5.1.3.13). Catalysed by dTDP-4-dehydrorhamnose 3,5-epimerase: rfbC (EG338_06435).
(4) dTDP-4-dehydro-beta-L-rhamnose => dTDP-L-rhamnose. dTDP-L-rhamnose + NADP+ <=> dTDP-4-dehydro-beta-L-rhamnose + NADPH + H+ (R02777, EC 1.1.1.133). Catalysed by dTDP-4-dehydrorhamnose reductase: rfbD (EG338_05195).

UDP-L-FucNAc biosynthesis, UDP-GlcNAc => UDP-L-FucNAc (module M00923, complete in this genome)
(1) UDP-N-acetyl-alpha-D-glucosamine => UDP-2-acetamido-2,6-dideoxy-beta-L-arabino-hexos-4-ulose. UDP-N-acetyl-alpha-D-glucosamine <=> UDP-2-acetamido-2,6-dideoxy-beta-L-arabino-hexos-4-ulose + H2O (R09697, EC 4.2.1.115). Catalysed by UDP-N-acetylglucosamine 4,6-dehydratase: EG338_06395.
(2) UDP-2-acetamido-2,6-dideoxy-beta-L-arabino-hexos-4-ulose <=> UDP-2-acetamido-2,6-dideoxy-beta-L-lyxo-4-hexulose (R12553, EC 1.1.1.367). Catalysed by UDP-2-acetamido-2,6-beta-L-arabino-hexul-4-ose reductase: EG338_06405.
(3) UDP-2-acetamido-2,6-dideoxy-beta-L-lyxo-4-hexulose => UDP-2-acetamido-2,6-dideoxy-beta-L-talose. UDP-2-acetamido-2,6-dideoxy-beta-L-lyxo-4-hexulose + NADPH + H+ <=> UDP-2-acetamido-2,6-dideoxy-beta-L-talose + NADP+ (R12552, EC 1.1.1.367). Catalysed by UDP-2-acetamido-2,6-beta-L-arabino-hexul-4-ose reductase: EG338_06405.
(4) UDP-2-acetamido-2,6-dideoxy-beta-L-talose <=> UDP-N-acetyl-beta-L-fucosamine (R10676, EC 5.1.3.28). Catalysed by UDP-N-acetyl-L-fucosamine synthase: EG338_06415.

UDP-GalNAcA biosynthesis, UDP-GlcNAc => UDP-GalNAcA (module M01036, complete in this genome)
(1) UDP-N-acetyl-alpha-D-glucosamine => UDP-N-acetyl-2-amino-2-deoxy-D-glucuronate. UDP-N-acetyl-alpha-D-glucosamine + 2 NAD+ + H2O <=> UDP-N-acetyl-2-amino-2-deoxy-D-glucuronate + 2 NADH + 2 H+ (R00421, EC 1.1.1.136). Catalysed by UDP-N-acetyl-D-glucosamine/UDP-N-acetyl-D-galactosamine dehydrogenase: EG338_06110.
(2) UDP-N-acetyl-2-amino-2-deoxy-D-glucuronate <=> UDP-N-acetyl-D-galactosaminuronic acid (R08706, EC 5.1.3.45). Catalysed by UDP-N-acetylglucosamine/UDP-N-acetyl-alpha-D-glucosaminouronate 4-epimerase: EG338_06105.
(3) From the substrate of step 1: UDP-N-acetyl-alpha-D-glucosamine <=> UDP-N-acetyl-D-galactosamine (R00418, EC 5.1.3.7). Catalysed by UDP-N-acetylglucosamine/UDP-N-acetyl-alpha-D-glucosaminouronate 4-epimerase: EG338_06105.
(4) UDP-N-acetyl-D-galactosamine => UDP-N-acetyl-D-galactosaminuronic acid. UDP-N-acetyl-D-galactosamine + 2 NAD+ + H2O <=> UDP-N-acetyl-D-galactosaminuronic acid + 2 NADH + 2 H+ (R06894, EC 1.1.1.-). Catalysed by UDP-N-acetyl-D-glucosamine/UDP-N-acetyl-D-galactosamine dehydrogenase: EG338_06110.

Further reactions
  UDP-glucose => UDP-glucuronate. UDP-glucose + H2O + 2 NAD+ <=> UDP-glucuronate + 2 NADH + 2 H+ (R00286, EC 1.1.1.22). Catalysed by UDPglucose 6-dehydrogenase: EG338_06115.
  UDP-2-acetamido-2-deoxy-alpha-D-ribo-hex-3-uluronate => UDP-2-acetamido-3-amino-2,3-dideoxy-alpha-D-glucuronate. UDP-2-acetamido-2-deoxy-alpha-D-ribo-hex-3-uluronate + L-Glutamate <=> UDP-2-acetamido-3-amino-2,3-dideoxy-alpha-D-glucuronate + 2-Oxoglutarate (R10141, EC 2.6.1.98). Catalysed by UDP-2-acetamido-2-deoxy-ribo-hexuluronate aminotransferase: EG338_12665.
  D-Mannose 1-phosphate <=> GDP-mannose. GTP + D-Mannose 1-phosphate <=> Diphosphate + GDP-mannose (R00885, EC 2.7.7.13). Catalysed by mannose-1-phosphate guanylyltransferase: EG338_03400.

Compounds on the reference map, across all species
UDP-glucose; UDP-N-acetyl-alpha-D-glucosamine; UDP-alpha-D-galactose; D-Fructose 6-phosphate; GDP-mannose; D-Glucose 1-phosphate; CMP-N-acetylneuraminate; UDP-glucuronate; UDP-N-acetyl-D-galactosamine; N-Acetylneuraminate; D-Mannose 6-phosphate; GDP-L-fucose; CDP-glucose; UDP-D-galacturonate; D-Mannose 1-phosphate; N-Acetyl-D-mannosamine; dTDP-4-dehydro-beta-L-rhamnose; dTDP-glucose; UDP-N-acetyl-D-mannosamine; CDP-4-dehydro-6-deoxy-D-glucose; GDP-4-dehydro-6-deoxy-D-mannose; CDP-abequose; UDP-L-iduronate; GDP-6-deoxy-D-talose; GDP-6-deoxy-D-mannose; dTDP-6-deoxy-beta-L-talose; dTDP-L-rhamnose; CDP-3,6-dideoxy-D-glucose; CDP-3,6-dideoxy-D-mannose; UDP-alpha-D-galactofuranose; dTDP-4-amino-4,6-dideoxy-D-glucose; CDP-4-dehydro-3,6-dideoxy-D-glucose; dTDP-4-amino-4,6-dideoxy-D-galactose; N-Acetyl-alpha-D-glucosamine 1-phosphate; UDP-N-acetyl-2-amino-2-deoxy-D-glucuronate; UDP-2-acetamido-4-dehydro-2,6-dideoxyglucose; UDP-2-acetamido-4-amino-2,4,6-trideoxy-alpha-D-glucose; dTDP-4-acetamido-4,6-dideoxy-D-glucose; UDP-N-acetyl-D-mannosaminouronate; dTDP-D-fucose; dTDP-4-oxo-6-deoxy-D-glucose; dTDP-3-oxo-6-deoxy-D-glucose; dTDP-3-amino-3,6-dideoxy-D-glucose; UDP-N-acetyl-D-galactosaminuronic acid; CDP-4-dehydro-3,6-dideoxy-D-glucose epimer; CDP-ascarylose; UDP-2,3-diacetamido-2,3-dideoxy-alpha-D-glucuronate; UDP-2,3-diacetamido-2,3-dideoxy-alpha-D-mannuronate; UDP-2-acetamido-2,6-dideoxy-beta-L-arabino-hexos-4-ulose; dTDP-3-amino-3,6-dideoxy-alpha-D-galactopyranose; dTDP-3-dehydro-6-deoxy-alpha-D-galactopyranose; UDP-4-amino-4,6-dideoxy-N-acetyl-beta-L-altrosamine; UDP-2,4-bis(acetamido)-2,4,6-trideoxy-beta-L-altropyranose; 2,4-Bis(acetamido)-2,4,6-trideoxy-beta-L-altropyranose; Pseudaminic acid; CMP-pseudaminic acid; dTDP-3-acetamido-3,6-dideoxy-alpha-D-galactopyranose; UDP-2-acetamido-3-amino-2,3-dideoxy-alpha-D-glucuronate; UDP-2-acetamido-2-deoxy-alpha-D-ribo-hex-3-uluronate; dTDP-4-acetamido-4,6-dideoxy-alpha-D-galactose; GDP-4-dehydro-3,6-dideoxy-alpha-D-mannose; GDP-beta-L-colitose; GDP-4-amino-4,6-dideoxy-alpha-D-mannose; GDP-4-acetamido-4,6-dideoxy-alpha-D-mannose; dTDP-alpha-D-fucofuranose; UDP-2-acetamido-2,6-dideoxy-beta-L-talose; UDP-2-acetamido-2,6-dideoxy-beta-L-lyxo-4-hexulose; UDP-N-acetyl-beta-L-fucosamine; UDP-2-acetamido-2-deoxy-alpha-D-galacturonamide; UDP-2,3-dideoxy-2-acetamido-3-acetamidino-alpha-D-mannuronic acid; UDP-2-acetamido-4-(D-alanylamino)-2,4,6-trideoxy-alpha-D-glucopyranose; UDP-2-acetamido-4-(D-alanylamino)-2,4,6-trideoxy-alpha-D-mannopyranose; 2-Acetamido-4-(D-alanylamino)-2,4,6-trideoxy-D-mannopyranose; 5-N-Acetyl-7-N-(D-alanyl)-legionaminic acid; CMP-5-N-acetyl-7-N-(D-alanyl)-legionaminic acid; UDP-2,4-diacetamido-2,4,6-trideoxy-beta-L-idose; UDP-2,4-diacetamido-2,4,6-trideoxy-beta-L-gulose; 2,4-Diacetamido-2,4,6-trideoxy-beta-L-gulose; 5,7-Diacetamido-3,5,7,9-tetradeoxy-L-glycero-D-galacto-non-2-ulosonic acid; CMP-5,7-diacetamido-3,5,7,9-tetradeoxy-L-glycero-D-galacto-non-2-ulosonic acid; dTDP-3-acetamido-3,6-dideoxy-alpha-D-glucose; UDP-2-acetamido-2,6-dideoxy-beta-L-mannose; UDP-2-acetamido-2,6-dideoxy-beta-L-glucose; UDP-2-acetamido-2,6-dideoxy-alpha-D-galactose; UDP-2-acetamido-2,6-dideoxy-alpha-D-glucose; UDP-2,6-dideoxy-2-acetamidino-beta-L-galactose; UDP-4-amino-4,6-dideoxy-N-acetyl-beta-L-idosamine; GDP-N-formyl-alpha-D-perosamine; UDP-2-acetamido-4-amino-2,4,6-trideoxy-D-galactose; UDP-2-acetamido-2-deoxy-L-altruronic acid

Modules complete in this genome
  CMP-KDO biosynthesis, ribulose-5P => CMP-KDO (M00063)
  dTDP-L-Rha biosynthesis, Glc-1P => dTDP-L-Rha (M00793)
  UDP-L-FucNAc biosynthesis, UDP-GlcNAc => UDP-L-FucNAc (M00923)
  UDP-GalNAcA biosynthesis, UDP-GlcNAc => UDP-GalNAcA (M01036)

Related pathways
  Amino sugar and nucleotide sugar metabolism
